Gut microbiome atlas model msp_0922: Benzoate degradation
Organism: unclassified Ruminococcaceae (metagenomic species pangenome msp_0922)
4 reactions.
The model file names no subsystems; reactions are grouped by the subsystem or pathway that their identifiers have in BiGG, VMH, KEGG or MetaCyc, so a group may be only a fragment of its pathway.

1. (S)-3-Hydroxybutanoyl-CoA:NADP+ oxidoreductase (rxn01452), EC 1.1.1.157
   NADPH + H+ + Acetoacetyl-CoA → NADP + (S)-3-Hydroxybutyryl-CoA  (cytosol)

2. 2-hydroxymuconic semi-aldehyde (rxn01896), EC 3.7.1.9
   H2O + 2-Hydroxymuconic semialdehyde → Formate + H+ + Oxopent-4-enoate  (cytosol)

3. 4-Carboxymuconolactone carboxy-lyase (rxn02483), EC 4.1.1.44
   H+ + 4-Carboxymuconolactone ⇌ CO2 + 3-oxoadipate-enol-lactone  (cytosol)

4. 4-Carboxymethylbut-3-en-4-olide enol-lactonohydrolase (rxn02144), EC 3.1.1.24
   H2O + 3-oxoadipate-enol-lactone → H+ + 3-Oxoadipate  (cytosol)